L-threonine biosynthesis in Mixta theicola

Class: Amino-acid biosynthesis. Proteins placed by automatic annotation (unreviewed entries).

Sub-pathway: L-threonine from L-aspartate
Step 1 of 5: aspartate kinase (EC 2.7.2.4). Genes: COO59_06680 (A0A2K1QAY4)
  L-aspartate + ATP = 4-phospho-L-aspartate + ADP [RHEA:23776]
Step 1 of 5: aspartate kinase (EC 2.7.2.4); homoserine dehydrogenase (EC 1.1.1.3). Genes: metL (COO59_15785, A0A2K1Q768), COO59_10810 (A0A2K1Q912)
  L-aspartate + ATP = 4-phospho-L-aspartate + ADP [RHEA:23776]
  L-homoserine + NAD(+) = L-aspartate 4-semialdehyde + NADH + H(+) [RHEA:15757]
  L-homoserine + NADP(+) = L-aspartate 4-semialdehyde + NADPH + H(+) [RHEA:15761]
Step 2 of 5: aspartate-semialdehyde dehydrogenase (EC 1.2.1.11). Genes: asd (COO59_10085, A0A2K1Q9W8)
  L-aspartate 4-semialdehyde + phosphate + NADP(+) = 4-phospho-L-aspartate + NADPH + H(+) [RHEA:24284]
Step 4 of 5: homoserine kinase (EC 2.7.1.39). Genes: thrB (COO59_10815, A0A2K1Q915)
  L-homoserine + ATP = O-phospho-L-homoserine + ADP + H(+) [RHEA:13985]
Step 5 of 5: threonine synthase (EC 4.2.3.1). Genes: COO59_10820 (A0A2K1Q910)
  O-phospho-L-homoserine + H2O = L-threonine + phosphate [RHEA:10840]
